Molybdopterin biosynthesis in Campylobacter ureolyticus ACS-301-V-Sch3b

Class: Cofactor biosynthesis. Proteins placed by automatic annotation (unreviewed entries).

Member: molybdopterin synthase (EC 2.8.1.12). Genes: HMPREF9309_00020 (S3XJB8)
  2 [molybdopterin-synthase sulfur-carrier protein]-C-terminal-Gly-aminoethanethioate + cyclic pyranopterin phosphate + H2O = molybdopterin + 2 [molybdopterin-synthase sulfur-carrier protein]-C-terminal Gly-Gly + 2 H(+) [RHEA:26333]
Member: molybdopterin molybdotransferase (EC 2.10.1.1). Genes: HMPREF9309_01585 (S3XBQ7), HMPREF9309_00021 (S3XLC7)
  adenylyl-molybdopterin + molybdate = Mo-molybdopterin + AMP + H(+) [RHEA:35047]
Member: GTP 3',8-cyclase (EC 4.1.99.22). Genes: moaA (HMPREF9309_00476, S3XG37)
  GTP + AH2 + S-adenosyl-L-methionine = (8S)-3',8-cyclo-7,8-dihydroguanosine 5'-triphosphate + 5'-deoxyadenosine + L-methionine + A + H(+) [RHEA:49576]
Member: cyclic pyranopterin monophosphate synthase (EC 4.6.1.17). Genes: moaC (HMPREF9309_00309, S3XGN1)
  (8S)-3',8-cyclo-7,8-dihydroguanosine 5'-triphosphate = cyclic pyranopterin phosphate + diphosphate [RHEA:49580]
